Aminoacyl-tRNA biosynthesis - Lactobacillus kefiranofaciens subsp. kefiranofaciens
KEGG pathway lke00970
Organism: Lactobacillus kefiranofaciens subsp. kefiranofaciens (Prokaryotes > Bacteria > Bacilli > Lactobacillus)
Projected from a reference pathway through KEGG orthologs, so not all of it need apply to this organism.
Class: Genetic Information Processing > Translation

Reactions
- L-Tyrosine => L-Tyrosyl-tRNA(Tyr). ATP + L-Tyrosine + tRNA(Tyr) <=> AMP + Diphosphate + L-Tyrosyl-tRNA(Tyr) (R02918, EC 6.1.1.1). Catalysed by tyrosyl-tRNA synthetase: WANG_1815.
- L-Alanine => L-Alanyl-tRNA. ATP + L-Alanine + tRNA(Ala) <=> AMP + Diphosphate + L-Alanyl-tRNA (R03038, EC 6.1.1.7). Catalysed by alanyl-tRNA synthetase: alaS (WANG_0121).
- L-Arginine => L-Arginyl-tRNA(Arg). ATP + L-Arginine + tRNA(Arg) <=> AMP + Diphosphate + L-Arginyl-tRNA(Arg) (R03646, EC 6.1.1.19). Catalysed by arginyl-tRNA synthetase: argS (WANG_0196).
- L-Asparagine => L-Asparaginyl-tRNA(Asn). ATP + L-Asparagine + tRNA(Asn) <=> AMP + Diphosphate + L-Asparaginyl-tRNA(Asn) (R03648, EC 6.1.1.22). Catalysed by asparaginyl-tRNA synthetase: asnS (WANG_0514).
- L-Asparaginyl-tRNA(Asn) => L-Aspartyl-tRNA(Asn). L-Asparaginyl-tRNA(Asn) + L-Glutamate + Orthophosphate + ADP <=> L-Aspartyl-tRNA(Asn) + L-Glutamine + ATP + H2O (R04212, EC 6.3.5.6). Catalysed by aspartyl-tRNA(Asn)/glutamyl-tRNA(Gln) amidotransferase subunit A: gatA (WANG_1136); aspartyl-tRNA(Asn)/glutamyl-tRNA(Gln) amidotransferase subunit B: gatB (WANG_1135); aspartyl-tRNA(Asn)/glutamyl-tRNA(Gln) amidotransferase subunit C: gatC (WANG_1137).
- L-Cysteine => L-Cysteinyl-tRNA(Cys). ATP + L-Cysteine + tRNA(Cys) <=> AMP + Diphosphate + L-Cysteinyl-tRNA(Cys) (R03650, EC 6.1.1.16). Catalysed by cysteinyl-tRNA synthetase: cysS (WANG_0048).
- L-Glutamate => L-Glutamyl-tRNA(Gln). ATP + L-Glutamate + tRNA(Gln) <=> AMP + Diphosphate + L-Glutamyl-tRNA(Gln) (R03651, EC 6.1.1.24). Catalysed by nondiscriminating glutamyl-tRNA synthetase: gltX (WANG_0047).
- Glutaminyl-tRNA => L-Glutamyl-tRNA(Gln). Glutaminyl-tRNA + L-Glutamate + Orthophosphate + ADP <=> L-Glutamyl-tRNA(Gln) + L-Glutamine + ATP + H2O (R03905, EC 6.3.5.7). Catalysed by aspartyl-tRNA(Asn)/glutamyl-tRNA(Gln) amidotransferase subunit A: gatA; aspartyl-tRNA(Asn)/glutamyl-tRNA(Gln) amidotransferase subunit B: gatB; aspartyl-tRNA(Asn)/glutamyl-tRNA(Gln) amidotransferase subunit C: gatC.
- Glycine => Glycyl-tRNA(Gly). ATP + Glycine + tRNA(Gly) <=> AMP + Diphosphate + Glycyl-tRNA(Gly) (R03654, EC 6.1.1.14). Catalysed by glycyl-tRNA synthetase alpha chain: glyQ (WANG_0487); glycyl-tRNA synthetase beta chain: glyS (WANG_0488).
- L-Histidine => L-Histidyl-tRNA(His). ATP + L-Histidine + tRNA(His) <=> AMP + Diphosphate + L-Histidyl-tRNA(His) (R03655, EC 6.1.1.21). Catalysed by histidyl-tRNA synthetase: hisS (WANG_0731).
- L-Isoleucine => L-Isoleucyl-tRNA(Ile). ATP + L-Isoleucine + tRNA(Ile) <=> AMP + Diphosphate + L-Isoleucyl-tRNA(Ile) (R03656, EC 6.1.1.5). Catalysed by isoleucyl-tRNA synthetase: ileS (WANG_0831).
- L-Leucine => L-Leucyl-tRNA. ATP + L-Leucine + tRNA(Leu) <=> AMP + Diphosphate + L-Leucyl-tRNA (R03657, EC 6.1.1.4). Catalysed by leucyl-tRNA synthetase: leuS (WANG_0164).
- L-Lysine => L-Lysyl-tRNA. ATP + L-Lysine + tRNA(Lys) <=> AMP + Diphosphate + L-Lysyl-tRNA (R03658, EC 6.1.1.6). Catalysed by lysyl-tRNA synthetase, class II: lysS (WANG_1894).
- L-Methionine => L-Methionyl-tRNA. ATP + L-Methionine + tRNA(Met) <=> AMP + Diphosphate + L-Methionyl-tRNA (R03659, EC 6.1.1.10). Catalysed by methionyl-tRNA synthetase: WANG_1837.
- L-Methionyl-tRNA + 10-Formyltetrahydrofolate <=> Tetrahydrofolate + N-Formylmethionyl-tRNA (R03940, EC 2.1.2.9). Catalysed by methionyl-tRNA formyltransferase: fmt (WANG_0391).
- L-Phenylalanine => L-Phenylalanyl-tRNA(Phe). ATP + L-Phenylalanine + tRNA(Phe) <=> AMP + Diphosphate + L-Phenylalanyl-tRNA(Phe) (R03660, EC 6.1.1.20). Catalysed by phenylalanyl-tRNA synthetase alpha chain: pheS (WANG_0267); phenylalanyl-tRNA synthetase beta chain: pheT (WANG_0268).
- L-Proline => L-Prolyl-tRNA(Pro). ATP + L-Proline + tRNA(Pro) <=> AMP + Diphosphate + L-Prolyl-tRNA(Pro) (R03661, EC 6.1.1.15). Catalysed by prolyl-tRNA synthetase: proS (WANG_0436).
- L-Serine => L-Seryl-tRNA(Ser). ATP + L-Serine + tRNA(Ser) <=> AMP + Diphosphate + L-Seryl-tRNA(Ser) (R03662, EC 6.1.1.11). Catalysed by seryl-tRNA synthetase: serS (WANG_1203).
- L-Threonine => L-Threonyl-tRNA(Thr). ATP + L-Threonine + tRNA(Thr) <=> AMP + Diphosphate + L-Threonyl-tRNA(Thr) (R03663, EC 6.1.1.3). Catalysed by threonyl-tRNA synthetase: thrS (WANG_0246).
- L-Tryptophan => L-Tryptophanyl-tRNA(Trp). ATP + L-Tryptophan + tRNA(Trp) <=> AMP + Diphosphate + L-Tryptophanyl-tRNA(Trp) (R03664, EC 6.1.1.2). Catalysed by tryptophanyl-tRNA synthetase: trpS (WANG_1832).
- L-Valine => L-Valyl-tRNA(Val). ATP + L-Valine + tRNA(Val) <=> AMP + Diphosphate + L-Valyl-tRNA(Val) (R03665, EC 6.1.1.9). Catalysed by valyl-tRNA synthetase: valS (WANG_0854).
- L-Aspartate => L-Aspartyl-tRNA(Asp). tRNA(Asp) + L-Aspartate + ATP <=> L-Aspartyl-tRNA(Asp) + Diphosphate + AMP (R05577, EC 6.1.1.12). Catalysed by aspartyl-tRNA synthetase: aspS (WANG_0730).
- L-Glutamate => L-Glutamyl-tRNA(Glu). tRNA(Glu) + L-Glutamate + ATP <=> L-Glutamyl-tRNA(Glu) + Diphosphate + AMP (R05578, EC 6.1.1.24). Catalysed by nondiscriminating glutamyl-tRNA synthetase: gltX.
- L-Serine => L-Seryl-tRNA(Sec). ATP + L-Serine + tRNA(Sec) <=> AMP + Diphosphate + L-Seryl-tRNA(Sec) (R08218, EC 6.1.1.11). Catalysed by seryl-tRNA synthetase: serS.
